Pathway: Fatty acid biosynthesis - Pendulispora albinea
KEGG pathway palj00061
Organism: Pendulispora albinea (Prokaryotes > Bacteria > Myxococcota > Pendulispora)
The steps and any description are KEGG's general ones. This genome's genes are matched to them by orthology.
Only part of this genome's gene assignments is listed here.
Class: Metabolism > Lipid metabolism

Reactions
  Acetoacetyl-[acp] <=> (3R)-3-Hydroxybutanoyl-[acyl-carrier protein]. (3R)-3-Hydroxybutanoyl-[acyl-carrier protein] + NADP+ <=> Acetoacetyl-[acp] + NADPH + H+ (R04533, EC 1.1.1.100). Catalysed by 3-oxoacyl-[acyl-carrier protein] reductase: LZC94_01135, LZC94_47075.
  3-Oxohexanoyl-[acp] <=> (3R)-3-Hydroxyhexanoyl-[acyl-carrier protein]. (3R)-3-Hydroxyhexanoyl-[acyl-carrier protein] + NADP+ <=> 3-Oxohexanoyl-[acp] + NADPH + H+ (R04953, EC 1.1.1.100). Catalysed by 3-oxoacyl-[acyl-carrier protein] reductase: LZC94_01135, LZC94_47075.
  3-Oxooctanoyl-[acp] <=> (3R)-3-Hydroxyoctanoyl-[acyl-carrier protein]. (3R)-3-Hydroxyoctanoyl-[acyl-carrier protein] + NADP+ <=> 3-Oxooctanoyl-[acp] + NADPH + H+ (R04536, EC 1.1.1.100). Catalysed by 3-oxoacyl-[acyl-carrier protein] reductase: LZC94_01135, LZC94_47075.
  3-Oxodecanoyl-[acp] <=> (3R)-3-Hydroxydecanoyl-[acyl-carrier protein]. (3R)-3-Hydroxydecanoyl-[acyl-carrier protein] + NADP+ <=> 3-Oxodecanoyl-[acp] + NADPH (R04534, EC 1.1.1.100). Catalysed by 3-oxoacyl-[acyl-carrier protein] reductase: LZC94_01135, LZC94_47075.
  3-Oxododecanoyl-[acp] <=> (3R)-3-Hydroxydodecanoyl-[acyl-carrier protein]. (3R)-3-Hydroxydodecanoyl-[acyl-carrier protein] + NADP+ <=> 3-Oxododecanoyl-[acp] + NADPH + H+ (R04964, EC 1.1.1.100). Catalysed by 3-oxoacyl-[acyl-carrier protein] reductase: LZC94_01135, LZC94_47075.
  3-Oxotetradecanoyl-[acp] <=> (3R)-3-Hydroxytetradecanoyl-[acyl-carrier protein]. (3R)-3-Hydroxytetradecanoyl-[acyl-carrier protein] + NADP+ <=> 3-Oxotetradecanoyl-[acp] + NADPH + H+ (R04566, EC 1.1.1.100). Catalysed by 3-oxoacyl-[acyl-carrier protein] reductase: LZC94_01135, LZC94_47075.
  3-Oxohexadecanoyl-[acp] <=> (3R)-3-Hydroxypalmitoyl-[acyl-carrier protein]. (3R)-3-Hydroxypalmitoyl-[acyl-carrier protein] + NADP+ <=> 3-Oxohexadecanoyl-[acp] + NADPH + H+ (R04543, EC 1.1.1.100). Catalysed by 3-oxoacyl-[acyl-carrier protein] reductase: LZC94_01135, LZC94_47075.
  Acetyl-CoA <=> Malonyl-CoA. ATP + Acetyl-CoA + HCO3- <=> ADP + Orthophosphate + Malonyl-CoA (R00742, EC 6.4.1.2). Catalysed by acetyl-CoA carboxylase, biotin carboxylase subunit: accC (LZC94_26700); acetyl-CoA carboxylase carboxyl transferase subunit beta: accD (LZC94_07095); acetyl-CoA carboxylase biotin carboxyl carrier protein: LZC94_18700.
  Malonyl-CoA => Malonyl-[acyl-carrier protein]. Malonyl-CoA + Acyl-carrier protein <=> CoA + Malonyl-[acyl-carrier protein] (R01626, EC 2.3.1.39). Catalysed by [acyl-carrier-protein] S-malonyltransferase: fabD (LZC94_08640).
  Hexadecanoic acid => Palmitoyl-CoA. ATP + Hexadecanoic acid + CoA <=> AMP + Palmitoyl-CoA + Diphosphate (R01280, EC 6.2.1.3). Catalysed by long-chain-fatty-acid---CoA ligase: LZC94_09170, LZC94_15250, LZC94_35995.
  3-Oxoacyl-[acyl-carrier protein] <=> (3R)-3-Hydroxyacyl-[acyl-carrier protein]. (3R)-3-Hydroxyacyl-[acyl-carrier protein] + NADP+ <=> 3-Oxoacyl-[acyl-carrier protein] + NADPH + H+ (R02767, EC 1.1.1.100). Catalysed by 3-oxoacyl-[acyl-carrier protein] reductase: LZC94_01135, LZC94_47075.
  3-Oxostearoyl-[acp] <=> (3R)-3-Hydroxyoctadecanoyl-[acyl-carrier protein]. 3-Oxostearoyl-[acp] + NADPH + H+ <=> (3R)-3-Hydroxyoctadecanoyl-[acyl-carrier protein] + NADP+ (R07763, EC 1.1.1.100). Catalysed by 3-oxoacyl-[acyl-carrier protein] reductase: LZC94_01135, LZC94_47075.
  Octadecanoyl-[acyl-carrier protein] => Oleoyl-[acyl-carrier protein]. Octadecanoyl-[acyl-carrier protein] + 2 Reduced ferredoxin + Oxygen + 2 H+ <=> Oleoyl-[acyl-carrier protein] + 2 Oxidized ferredoxin + 2 H2O (R03370, EC 1.14.19.2). Catalysed by acyl-[acyl-carrier protein] desaturase: LZC94_25910.
  Hexadecanoyl-[acp] => Hexadecenoyl-[acyl-carrier protein]. Hexadecanoyl-[acp] + 2 Reduced ferredoxin + Oxygen + 2 H+ <=> Hexadecenoyl-[acyl-carrier protein] + 2 Oxidized ferredoxin + 2 H2O (R08161, EC 1.14.19.2). Catalysed by acyl-[acyl-carrier protein] desaturase: LZC94_25910.
  Long-chain fatty acid => Long-chain acyl-CoA. ATP + Long-chain fatty acid + CoA <=> AMP + Diphosphate + Long-chain acyl-CoA (R00390, EC 6.2.1.3). Catalysed by long-chain-fatty-acid---CoA ligase: LZC94_09170, LZC94_15250, LZC94_35995.

Modules complete in this genome
  beta-Oxidation, acyl-CoA synthesis (M00086)
